Organism: Oceanihabitans sediminis. Proteins placed by automatic annotation (unreviewed entries).

Other members. Genes: DU428_12585 (A0A368P3D3)

Pathway: staphyloxanthin biosynthesis (carotenoid biosynthesis) in Oceanihabitans sediminis.
